A KEGG organism pathway
Organism: Acinetobacter towneri (Prokaryotes > Bacteria > other Gammaproteobacteria > Acinetobacter)
The steps and any description are KEGG's general ones. This genome's genes are matched to them by orthology.

Reaction sequence 1
Step 1: L-Glutamate => L-Glutamyl-tRNA(Glu). tRNA(Glu) + L-Glutamate + ATP <=> L-Glutamyl-tRNA(Glu) + Diphosphate + AMP (R05578, EC 6.1.1.17). Catalysed by glutamyl-tRNA synthetase: J4G44_01530.
Step 2: L-Glutamyl-tRNA(Glu) => (S)-4-Amino-5-oxopentanoate. L-Glutamyl-tRNA(Glu) + NADPH + H+ <=> (S)-4-Amino-5-oxopentanoate + tRNA(Glu) + NADP+ (R04109, EC 1.2.1.70). Catalysed by glutamyl-tRNA reductase: J4G44_05810.
Step 3: (S)-4-Amino-5-oxopentanoate => 5-Aminolevulinate. 5-Aminolevulinate <=> (S)-4-Amino-5-oxopentanoate (R02272, EC 5.4.3.8). Catalysed by glutamate-1-semialdehyde 2,1-aminomutase: hemL (J4G44_10110).
Step 4: 5-Aminolevulinate => Porphobilinogen. 2 5-Aminolevulinate <=> Porphobilinogen + 2 H2O (R00036, EC 4.2.1.24). Catalysed by porphobilinogen synthase: hemB (J4G44_11910).
Step 5: Porphobilinogen => Hydroxymethylbilane. 4 Porphobilinogen + H2O <=> Hydroxymethylbilane + 4 Ammonia (R00084, EC 2.5.1.61). Catalysed by hydroxymethylbilane synthase: hemC (J4G44_03665).
Step 6: Hydroxymethylbilane => Uroporphyrinogen III. Hydroxymethylbilane <=> Uroporphyrinogen III + H2O (R03165, EC 4.2.1.75). Catalysed by uroporphyrinogen-III synthase: J4G44_03670.
Step 7: Uroporphyrinogen III => Coproporphyrinogen III. Uroporphyrinogen III <=> Coproporphyrinogen III + 4 CO2 (R03197, EC 4.1.1.37). Catalysed by uroporphyrinogen decarboxylase: J4G44_06415.
Step 8: Coproporphyrinogen III => Protoporphyrinogen IX. Coproporphyrinogen III + Oxygen <=> Protoporphyrinogen IX + 2 CO2 + 2 H2O (R03220, EC 1.3.3.3). Catalysed by coproporphyrinogen III oxidase: hemF (J4G44_01120). Alternatively: Coproporphyrinogen III + 2 S-Adenosyl-L-methionine <=> Protoporphyrinogen IX + 2 CO2 + 2 L-Methionine + 2 5'-Deoxyadenosine (R06895, EC 1.3.98.3). Catalysed by oxygen-independent coproporphyrinogen III oxidase: hemN (J4G44_01115).
Step 9: Protoporphyrinogen IX => Protoporphyrin. Protoporphyrinogen IX + 3 Acceptor <=> Protoporphyrin + 3 Reduced acceptor (R12605, EC 1.3.99.-). Catalysed by protoporphyrinogen IX oxidase: hemJ (J4G44_12115).
Step 10: Protoporphyrin => Heme. Protoporphyrin + Fe2+ <=> Heme + 2 H+ (R00310, EC 4.98.1.1). Catalysed by protoporphyrin/coproporphyrin ferrochelatase: hemH (J4G44_04260).

Reaction sequence 2
Step 1: L-Glutamyl-tRNA(Glu) => (S)-4-Amino-5-oxopentanoate. Reaction R04109 (J4G44_05810), as in step 2 of reaction sequence 1.
Step 2: (S)-4-Amino-5-oxopentanoate => 5-Aminolevulinate. Reaction R02272 (hemL), as in step 3 of reaction sequence 1.
Step 3: 5-Aminolevulinate => Porphobilinogen. Reaction R00036 (hemB), as in step 4 of reaction sequence 1.
Step 4: Porphobilinogen => Hydroxymethylbilane. Reaction R00084 (hemC), as in step 5 of reaction sequence 1.
Step 5: Hydroxymethylbilane => Uroporphyrinogen III. Reaction R03165 (J4G44_03670), as in step 6 of reaction sequence 1.
Step 6: Uroporphyrinogen III => Precorrin 2. 2 S-Adenosyl-L-methionine + Uroporphyrinogen III <=> 2 S-Adenosyl-L-homocysteine + Precorrin 2 (R03194, EC 2.1.1.107). Catalysed by uroporphyrin-III C-methyltransferase / precorrin-2 dehydrogenase / sirohydrochlorin ferrochelatase: cobA (J4G44_05675).
Step 7: Precorrin 2 => Sirohydrochlorin. Precorrin 2 + NAD+ <=> Sirohydrochlorin + NADH + H+ (R03947, EC 1.3.1.76). Catalysed by uroporphyrin-III C-methyltransferase / precorrin-2 dehydrogenase / sirohydrochlorin ferrochelatase: cobA.
Step 8: Sirohydrochlorin => Siroheme. Siroheme + 2 H+ <=> Fe2+ + Sirohydrochlorin (R02864, EC 4.99.1.4). Catalysed by uroporphyrin-III C-methyltransferase / precorrin-2 dehydrogenase / sirohydrochlorin ferrochelatase: cobA.

Reaction sequence 3 (genes listed for only part of it)
Step 1: Cob(II)yrinate a,c diamide => Adenosyl cobyrinate a,c diamide. 2 ATP + 2 Cob(II)yrinate a,c diamide + [Reduced NADPH---hemoprotein reductase] <=> 2 Triphosphate + 2 Adenosyl cobyrinate a,c diamide + [Oxidized NADPH---hemoprotein reductase] (R12184, EC 2.5.1.17). Catalysed by cob(I)alamin adenosyltransferase: J4G44_00145.
Step 2: Adenosyl cobyrinate a,c diamide => Adenosyl cobyrinate hexaamide. Reaction R05225. No gene is listed for this step.
Step 3: Adenosyl cobyrinate hexaamide => Adenosyl cobinamide. Reaction R07302. No gene is listed for this step.
Step 4: Adenosyl cobinamide => Adenosyl cobinamide phosphate. Adenosyl cobinamide + ATP <=> Adenosyl cobinamide phosphate + ADP (R05221, EC 2.7.1.156). Catalysed by adenosylcobinamide kinase / adenosylcobinamide-phosphate guanylyltransferase: cobU (J4G44_07730). Alternatively: Adenosyl cobinamide + GTP <=> Adenosyl cobinamide phosphate + GDP (R06558, EC 2.7.1.156). Catalysed by adenosylcobinamide kinase / adenosylcobinamide-phosphate guanylyltransferase: cobU.
Step 5: Adenosyl cobinamide phosphate => Adenosine-GDP-cobinamide. Adenosyl cobinamide phosphate + GTP <=> Adenosine-GDP-cobinamide + Diphosphate (R05222, EC 2.7.7.62). Catalysed by adenosylcobinamide kinase / adenosylcobinamide-phosphate guanylyltransferase: cobU.
Step 6: New starting compound: Dimethylbenzimidazole => N1-(5-Phospho-alpha-D-ribosyl)-5,6-dimethylbenzimidazole. Nicotinate D-ribonucleotide + Dimethylbenzimidazole <=> Nicotinate + N1-(5-Phospho-alpha-D-ribosyl)-5,6-dimethylbenzimidazole + H+ (R04148, EC 2.4.2.21). Catalysed by nicotinate-nucleotide--dimethylbenzimidazole phosphoribosyltransferase: cobT (J4G44_07735).
Step 7: N1-(5-Phospho-alpha-D-ribosyl)-5,6-dimethylbenzimidazole => alpha-Ribazole. N1-(5-Phospho-alpha-D-ribosyl)-5,6-dimethylbenzimidazole + H2O <=> alpha-Ribazole + Orthophosphate (R04594, EC 3.1.3.73). Catalysed by alpha-ribazole phosphatase: J4G44_07740.
Step 8: Adenosine-GDP-cobinamide + alpha-Ribazole => Cobamide coenzyme. Cobamide coenzyme + GMP <=> Adenosine-GDP-cobinamide + alpha-Ribazole (R05223, EC 2.7.8.26). Catalysed by adenosylcobinamide-GDP ribazoletransferase: J4G44_07745.

Further reactions
* Coproporphyrin III => Fe-coproporphyrin III. Fe-coproporphyrin III + 2 H+ <=> Coproporphyrin III + Fe2+ (R11329, EC 4.99.1.9). Catalysed by protoporphyrin/coproporphyrin ferrochelatase: hemH.
* Cob(I)yrinate a,c diamide => Adenosyl cobyrinate a,c diamide. Cob(I)yrinate a,c diamide + ATP <=> Adenosyl cobyrinate a,c diamide + Triphosphate (R05220, EC 2.5.1.17). Catalysed by cob(I)alamin adenosyltransferase: J4G44_00145.
* Uroporphyrinogen I => Coproporphyrinogen I. Uroporphyrinogen I <=> Coproporphyrinogen I + 4 CO2 (R04972, EC 4.1.1.37). Catalysed by uroporphyrinogen decarboxylase: J4G44_06415.
* Fe2+ => Fe3+. Oxygen + 4 Fe2+ + 4 H+ <=> 4 Fe3+ + 2 H2O (R00078, EC 1.16.3.1). Catalysed by bacterioferritin: bfr (J4G44_01380), bfr (J4G44_05410).
* Heme => Heme O. Heme + H2O + trans,trans-Farnesyl diphosphate <=> Heme O + Diphosphate (R07411, EC 2.5.1.141). Catalysed by heme o synthase: cyoE (J4G44_09770).
* Cob(I)alamin => Cobamide coenzyme. ATP + Cob(I)alamin <=> Triphosphate + Cobamide coenzyme (R01492, EC 2.5.1.17). Catalysed by cob(I)alamin adenosyltransferase: J4G44_00145.
* Cobinamide => Adenosyl cobinamide. ATP + Cobinamide <=> Triphosphate + Adenosyl cobinamide (R07268, EC 2.5.1.17). Catalysed by cob(I)alamin adenosyltransferase: J4G44_00145.

Name of this pathway: Porphyrin metabolism - Acinetobacter towneri
KEGG pathway atg00860
Class: Metabolism > Metabolism of cofactors and vitamins

Porphyrins are a group of chemical compounds with the backbone ring structure consisting of four linked pyrrole units. Metal complexes of porphyrins, as well as those of corrinoids with the one-carbon shorter ring structure, play important biological roles. They include iron-containing heme, magnesium-containing chlorophyll, nickel-containing coenzyme F430 and cobalt-containing cobamide (such as vitamin B12 coenzyme) as shown in this map.

Modules complete in this genome
* Heme biosynthesis, plants and bacteria, glutamate => heme (M00121)
* Siroheme biosynthesis, glutamyl-tRNA => siroheme (M00846)
